AGORA2 Campylobacter coli 14983A: Glycolysis/gluconeogenesis
Organism: Campylobacter coli 14983A
16 reactions and 14 genes.

1. Acetyl Coenzyme A Synthetase, EC 6.2.1.1
   Acetate + ATP + CoA -> Acetyl-CoA + AMP + Diphosphate  (cytosol)
   Genes: CC14983A_RS08240 or CC14983A_RS01195

2. alcohol dehydrogenase (ethanol), EC 1.1.1.1, 1.1.1.71
   Ethanol + NAD+ <-> Acetaldehyde + H+ + NADH  (cytosol)
   Genes: CC14983A_RS01130

3. Enolase, EC 4.2.1.11
   D-Glycerate 2-phosphate <-> H2O + Phosphoenolpyruvate  (cytosol)
   Genes: CC14983A_RS09160

4. Pyruvate Kinase, EC 2.7.1.40
   ADP + H+ + Phosphoenolpyruvate -> ATP + Pyruvate  (cytosol)
   Genes: CC14983A_RS07605

5. L-Lactate Dehydrogenase, EC 1.1.1.27
   L-lactate + NAD+ <-> H+ + NADH + Pyruvate  (cytosol)
   Genes: CC14983A_RS03120

6. fructose-1-phosphate kinase, EC 2.7.1.56
   ATP + D-Fructose 1-phosphate -> ADP + D-Fructose 1,6-bisphosphate + H+  (cytosol)

7. Fructose-Bisphosphate Aldolase, EC 4.1.2.13
   D-Fructose 1,6-bisphosphate <-> Dihydroxyacetone phosphate + Glyceraldehyde 3-phosphate  (cytosol)
   Genes: CC14983A_RS02575

8. Triose-Phosphate Isomerase, EC 5.3.1.1
   Dihydroxyacetone phosphate <-> Glyceraldehyde 3-phosphate  (cytosol)
   Genes: CC14983A_RS01840

9. Glyceraldehyde-3-Phosphate Dehydrogenase, EC 1.2.1.12, 1.2.1.59
   Glyceraldehyde 3-phosphate + NAD+ + phosphate <-> 3-Phospho-D-glyceroyl phosphate + H+ + NADH  (cytosol)
   Genes: CC14983A_RS01830

10. Phosphoglycerate Kinase, EC 2.7.2.3
   3-Phospho-D-glycerate + ATP <-> 3-Phospho-D-glyceroyl phosphate + ADP  (cytosol)
   Genes: CC14983A_RS01835

11. Fructose-Bisphosphatase, EC 3.1.3.11
   D-Fructose 1,6-bisphosphate + H2O -> D-Fructose 6-phosphate + phosphate  (cytosol)
   Genes: CC14983A_RS05300

12. beta-D-Glucose 6-phosphate ketol-isomerase, EC 5.3.1.9
   beta-D-glucose 6-phosphate <-> D-Fructose 6-phosphate  (cytosol)
   Genes: CC14983A_RS01205

13. Glucose-6-Phosphate Isomerase, EC 5.3.1.9
   D-Glucose 6-phosphate <-> D-Fructose 6-phosphate  (cytosol)
   Genes: CC14983A_RS01205

14. Phosphoglycerate Mutase, EC 5.4.2.1, 5.4.2.11, 5.4.2.12
   D-Glycerate 2-phosphate <-> 3-Phospho-D-glycerate  (cytosol)
   Genes: CC14983A_RS07385

15. Phosphoglucomutase, EC 5.4.2.2, 5.4.2.5, 5.4.2.8
   D-Glucose 1-phosphate <-> D-Glucose 6-phosphate  (cytosol)
   Genes: CC14983A_RS01810

16. alpha-D-Glucose 6-phosphate ketol-isomerase, EC 5.3.1.9
   D-Glucose 6-phosphate <-> beta-D-glucose 6-phosphate  (cytosol)
   Genes: CC14983A_RS01205